Organism: Chryseobacterium carnipullorum. Proteins placed by automatic annotation (unreviewed entries).

Sub-pathway: phenylpyruvate from prephenate
Step 1 of 1: prephenate dehydratase (EC 4.2.1.51); chorismate mutase (EC 5.4.99.5). Genes: pheA (EG346_22625, A0A1M7JXT2)
  prephenate + H(+) = 3-phenylpyruvate + CO2 + H2O [RHEA:21648]
  chorismate = prephenate [RHEA:13897]

Pathway: L-phenylalanine biosynthesis (amino-acid biosynthesis) in Chryseobacterium carnipullorum.
